Organism: Streptomyces zhaozhouensis. Proteins placed by automatic annotation (unreviewed entries).

Other members. Genes: pup (SAMN06297387_103195, A0A286DS47), pafA (SAMN06297387_103189, A0A286DS55), prcB (SAMN06297387_103194, A0A286DS59), prcA (SAMN06297387_103193, A0A286DS60)

Pathway: proteasomal Pup-dependent pathway (protein degradation) in Streptomyces zhaozhouensis.
